Glutamate metabolism in Lachnospiraceae nov ERR1204044
Subsystem of AGORA2 Lachnospiraceae nov ERR1204044, a genome-scale metabolic model of Lachnospiraceae nov ERR1204044, version 2.01. It holds 6 reactions and 10 genes.
Reactions are grouped by the subsystem they have in other AGORA2 strains.

- D-Glutamate <-> L-glutamate in the cytoplasm. glutamate racemase (EC 5.1.1.3), encoded by ERR1204044.contigs.RAST.CDS.628.
- 4-Aminobutanoate + 2-Oxoglutarate <-> L-glutamate + Succinic semialdehyde in the cytoplasm. 4-aminobutyrate transaminase (EC 2.6.1.19), encoded by ERR1204044.contigs.RAST.CDS.82.
- ATP + L-glutamate + Ammonium -> ADP + L-glutamine + proton + hydrogenphosphate in the cytoplasm. Glutamine Synthetase (EC 6.3.1.2), encoded by ERR1204044.contigs.RAST.CDS.2788 or ERR1204044.contigs.RAST.CDS.2191 or ERR1204044.contigs.RAST.CDS.2185.
- L-glutamine + Water -> L-glutamate + Ammonium in the cytoplasm. glutaminase (EC 1.4.1.13, 1.4.7.1, 3.5.1.2, 3.5.1.38, 4.3.3.6, 6.3.4.2, 6.3.5.2, 6.3.5.4, 6.3.5.5), encoded by ERR1204044.contigs.RAST.CDS.2856.
- L-glutamate + Water + Nicotinamide adenine dinucleotide phosphate <-> 2-Oxoglutarate + proton + Nicotinamide adenine dinucleotide phosphate - reduced + Ammonium in the cytoplasm. glutamate dehydrogenase (NADP) (EC 1.4.1.4), encoded by ERR1204044.contigs.RAST.CDS.3106.
- 2 L-glutamate + Nicotinamide adenine dinucleotide phosphate <-> 2-Oxoglutarate + L-glutamine + proton + Nicotinamide adenine dinucleotide phosphate - reduced in the cytoplasm. L-Glutamate:NADP+ oxidoreductase (transaminating) (EC 1.4.1.13), encoded by (ERR1204044.contigs.RAST.CDS.2187 or ERR1204044.contigs.RAST.CDS.2983) and ERR1204044.contigs.RAST.CDS.2186.